Pentose phosphate pathway in Comamonas terrigena FDAARGOS 394 pRIID 98
Subsystem of AGORA2 Comamonas terrigena FDAARGOS 394 pRIID 98, a genome-scale metabolic model of Comamonas terrigena FDAARGOS 394 pRIID 98, version 2.01. It holds 16 reactions and 18 genes.

- ATP + 2-deoxy-D-ribose -> 2-deoxy-D-ribose 5-phosphate(2-) + ADP + H+ in the cytosol. Deoxyribokinase (EC 2.7.1.15), encoded by CRM82_RS01685. Rhea 30874; KEGG R02750; MetaNetX MNXR97781.
- Gluconolactone + H2O <-> D-gluconate + H+ in the cytosol. D-Glucono-1,5-lactone lactonohydrolase (EC 3.1.1.17), encoded by CRM82_RS13490 or CRM82_RS18375. MetaNetX MNXR5689.
- FAD + D-gluconate -> 2-Dehydro-D-gluconate + FADH2 in the cytosol. gluconate 2-dehydrogenase (acceptor) (EC 1.1.99.3), encoded by CRM82_RS19950 or CRM82_RS19955 or CRM82_RS19945. MetaNetX MNXR82947.
- ATP + D-gluconate -> 6-Phospho-D-gluconate + ADP + H+ in the cytosol. gluconokinase (EC 2.7.1.12), encoded by CRM82_RS13630. Rhea 19436; KEGG R01737; MetaNetX MNXR100390.
- 6-Phospho-D-gluconate -> 2-Dehydro-3-deoxy-D-gluconate 6-phosphate + H2O in the cytosol. 6-phosphogluconate dehydratase (EC 4.2.1.12), encoded by CRM82_RS13610. MetaNetX MNXR1874.
- 2-Dehydro-3-deoxy-D-gluconate 6-phosphate <-> Glyceraldehyde 3-phosphate + Pyruvate in the cytosol. 2-dehydro-3-deoxy-D-gluconate-6-phosphate (EC 4.1.2.14), encoded by CRM82_RS13605 and CRM82_RS13605. MetaNetX MNXR55318.
- Glyceraldehyde 3-phosphate + Sedoheptulose 7-phosphate <-> D-Erythrose 4-phosphate + D-Fructose 6-phosphate in the cytosol. Transaldolase (EC 2.2.1.2), encoded by CRM82_RS06010. KEGG R01827; MetaNetX MNXR104715.
- Sedoheptulose 1,7-bisphosphate <-> Dihydroxyacetone phosphate + D-Erythrose 4-phosphate in the cytosol. Sedoheptulose 1,7-bisphosphate D-glyceraldehyde-3-phosphate-lyase (EC 4.1.2.13), encoded by CRM82_RS02085. MetaNetX MNXR2186.
- D-Erythrose 4-phosphate + D-xylulose 5-phosphate(2-) <-> D-Fructose 6-phosphate + Glyceraldehyde 3-phosphate in the cytosol. Transketolase (EC 2.2.1.1), encoded by CRM82_RS02115 or CRM82_RS15720 or CRM82_RS15725. KEGG R01830; MetaNetX MNXR104869.
- alpha-D-Ribose 5-phosphate + D-xylulose 5-phosphate(2-) <-> Glyceraldehyde 3-phosphate + Sedoheptulose 7-phosphate in the cytosol. Transketolase (EC 2.2.1.1), encoded by CRM82_RS02115 or CRM82_RS15720 or CRM82_RS15725. MetaNetX MNXR104868.
- ATP + Sedoheptulose 7-phosphate -> ADP + H+ + Sedoheptulose 1,7-bisphosphate in the cytosol. ATPSedoheptulose 7-phosphate 1-phosphotransferase (EC 2.7.1.11), encoded by CRM82_RS19940. MetaNetX MNXR4174.
- D-glucose [periplasm] + H2O [periplasm] + Ubiquinone-8 [cytosol] -> D-gluconate [periplasm] + H+ [periplasm] + Ubiquinol-8 [cytosol]. Glucose dehydrogenase (ubiquinone-8 as acceptor), periplasmatic, no gene assigned.
- ATP + D-ribose -> ADP + H+ + alpha-D-Ribose 5-phosphate in the cytosol. Ribokinase (EC 2.7.1.15), encoded by CRM82_RS01685. MetaNetX MNXR103431.
- ATP + alpha-D-Ribose 5-phosphate <-> AMP + H+ + 5-Phospho-alpha-D-ribose 1-diphosphate in the cytosol. Phosphoribosylpyrophosphate Synthetase (EC 2.7.6.1), encoded by CRM82_RS06805. MetaNetX MNXR103215.
- alpha-D-Ribose 5-phosphate <-> D-ribulose 5-phosphate(2-) in the cytosol. Ribose-5-Phosphate Isomerase (EC 5.3.1.6), encoded by CRM82_RS13900. MetaNetX MNXR104084.
- D-ribulose 5-phosphate(2-) <-> D-xylulose 5-phosphate(2-) in the cytosol. Ribulose 5-Phosphate 3-Epimerase (EC 5.1.3.1), encoded by CRM82_RS01430. KEGG R01529; MetaNetX MNXR104083.